Organism: Mus musculus (translated from human by orthology)
Evidence: text mining, prediction, high-throughput screens or automatic expansion of pathway diagrams; not curated as such by hand

Text-mined or predicted regulation:
1. Transcription factors without a cited paper, each regulates transcription of [this gene product]: Ctcf, Fos, Foxa1, Gata2, Gata3, Hnf4a, Prdm14, Runx1, Stat1, Tfap2c [PAZAR, DoRothEA confidence D]

Target: Gja8
Identifier: P28236
Protein name: Gap junction alpha-8 protein